# Ribosome - Talpa occidentalis (Iberian mole)
KEGG pathway tod03010
Organism: Talpa occidentalis (Iberian mole) (Eukaryotes > Animals > Mammals > Eulipotyphla)
The steps and any description are KEGG's general ones. This genome's genes are matched to them by orthology.
Class: Genetic Information Processing > Translation

Genes
  119233294: small subunit 18S ribosomal RNA [K01979]
  119233295: large subunit 28S/25S ribosomal RNA [K01982]
  119233291: large subunit 5.8S ribosomal RNA [K01986]
  MRPL1 (119260528): large subunit ribosomal protein L1 [K02863]
  MRPL10 (119232285): large subunit ribosomal protein L10 [K02864]
  119234773: LOW QUALITY PROTEIN: 60S ribosomal protein L10a-like [K02865]
  119236166: 60S ribosomal protein L10-like [K02866]
  119239058: 60S ribosomal protein L10-like [K02866]
  MRPL11 (119250514): large subunit ribosomal protein L11 [K02867]
  RPL12 (119231199): 60S ribosomal protein L12 [K02870]
  MRPL13 (119238487): large subunit ribosomal protein L13 [K02871]
  RPL13A (119249583): large subunit ribosomal protein L13Ae [K02872]
  119255112: large subunit ribosomal protein L13Ae [K02872]
  RPL13 (119250338): large subunit ribosomal protein L13e [K02873]
  MRPL14 (119252511): large subunit ribosomal protein L14 [K02874]
  RPL14 (119258394): large subunit ribosomal protein L14e [K02875]
  MRPL15 (119241346): large subunit ribosomal protein L15 [K02876]
  MRPL16 (119248835): large subunit ribosomal protein L16 [K02878]
  MRPL17 (119254611): large subunit ribosomal protein L17 [K02879]
  MRPL18 (119253497): large subunit ribosomal protein L18 [K02881]
  119235086: large subunit ribosomal protein L18Ae [K02882]
  RPL18A (119241110): large subunit ribosomal protein L18Ae [K02882]
  RPL18 (119249522): large subunit ribosomal protein L18e [K02883]
  MRPL19 (119259112): large subunit ribosomal protein L19 [K02884]
  119245234: 60S ribosomal protein L19-like [K02885]
  119253437: 60S ribosomal protein L19-like [K02885]
  MRPL2 (119252485): large subunit ribosomal protein L2 [K02886]
  MRPL20 (119235277): large subunit ribosomal protein L20 [K02887]
  MRPL21 (119249880): large subunit ribosomal protein L21 [K02888]
  119243474: 60S ribosomal protein L21-like [K02889]
  119244369: 60S ribosomal protein L21-like [K02889]
  119248289: 60S ribosomal protein L21 [K02889]
  MRPL22 (119236925): large subunit ribosomal protein L22 [K02890]
  MRPL23 (119249860): large subunit ribosomal protein L23 [K02892]
  119232968: 60S ribosomal protein L23a-like [K02893]
  RPL23 (119232070): large subunit ribosomal protein L23e [K02894]
  119242155: large subunit ribosomal protein L23e [K02894]
  MRPL24 (119237145): large subunit ribosomal protein L24 [K02895]
  119255450: 60S ribosomal protein L24-like [K02896]
  119258842: 60S ribosomal protein L24-like [K02896]
  119234403: 60S ribosomal protein L26-like [K02898]
  RPL26L1 (119235217): 60S ribosomal protein L26-like 1 isoform X1 [K02898]
  119244710: 60S ribosomal protein L26-like [K02898]
  119246201: 60S ribosomal protein L26-like [K02898]
  119256867: 60S ribosomal protein L26-like [K02898]
  MRPL27 (119232835): large subunit ribosomal protein L27 [K02899]
  119253224: large subunit ribosomal protein L27Ae [K02900]
  RPL27A (119255447): large subunit ribosomal protein L27Ae [K02900]
  MRPL28 (119240246): large subunit ribosomal protein L28 [K02902]
  MRPL3 (119256595): large subunit ribosomal protein L3 [K02906]
  MRPL30 (119259256): large subunit ribosomal protein L30 [K02907]
  119233622: large subunit ribosomal protein L30e [K02908]
  RPL30 (119239235): large subunit ribosomal protein L30e [K02908]
  119244618: 60S ribosomal protein L31-like [K02910]
  119248030: 60S ribosomal protein L31-like [K02910]
  MRPL32 (119241651): large subunit ribosomal protein L32 [K02911]
  119260499: large subunit ribosomal protein L32 [K02911]
  RPL32 (119255756): large subunit ribosomal protein L32e [K02912]
  119257851: large subunit ribosomal protein L33 [K02913]
  MRPL33 (119259443): large subunit ribosomal protein L33 [K02913]
  MRPL34 (119240037): large subunit ribosomal protein L34 [K02914]
  119232767: 60S ribosomal protein L34-like [K02915]
  MRPL35 (119259141): large subunit ribosomal protein L35 [K02916]
  RPL35A (119257439): 60S ribosomal protein L35a [K02917]
  RPL35 (119231905): large subunit ribosomal protein L35e [K02918]
  119245251: large subunit ribosomal protein L35e [K02918]
  119239118: 60S ribosomal protein L37a-like [K02921]
  119246264: 60S ribosomal protein L37a-like [K02921]
  119257966: large subunit ribosomal protein L37e [K02922]
  RPL37 (119260267): large subunit ribosomal protein L37e [K02922]
  119238119: 60S ribosomal protein L38-like [K02923]
  RPL3 (119247249): 60S ribosomal protein L3 isoform X2 [K02925]
  MRPL4 (119240937): large subunit ribosomal protein L4 [K02926]
  119234350: ubiquitin-60S ribosomal protein L40 [K02927]
  UBA52 (119241131): ubiquitin-60S ribosomal protein L40 isoform X3 [K02927]
  119256817: uncharacterized protein LOC119256817 isoform X1 [K02927]
  119256983: ubiquitin-60S ribosomal protein L40-like [K02927]
  RPL4 (119238771): large subunit ribosomal protein L4e [K02930]
  119260345: large subunit ribosomal protein L4e [K02930]
  RPL5 (119235184): large subunit ribosomal protein L5e [K02932]
  RPL6 (119244966): large subunit ribosomal protein L6e [K02934]
  119259611: large subunit ribosomal protein L6e [K02934]
  MRPL12 (119232219): large subunit ribosomal protein L7/L12 [K02935]
  RPL7A (119231249): large subunit ribosomal protein L7Ae [K02936]
  RPL7 (119240702): large subunit ribosomal protein L7e [K02937]
  119248109: large subunit ribosomal protein L7e [K02937]
  RPL8 (119233373): large subunit ribosomal protein L8e [K02938]
  MRPL9 (119235331): large subunit ribosomal protein L9 [K02939]
  119234672: large subunit ribosomal protein LP0 [K02941]
  RPLP0 (119244918): large subunit ribosomal protein LP0 [K02941]
  119242642: 60S acidic ribosomal protein P1-like [K02942]
  119253373: 60S acidic ribosomal protein P1-like [K02942]
  119256898: 60S acidic ribosomal protein P1-like [K02942]
  RPLP2 (119249842): large subunit ribosomal protein LP2 [K02943]
  MRPS10 (119252465): small subunit ribosomal protein S10 [K02946]
  RPS10 (119252360): small subunit ribosomal protein S10e [K02947]
  MRPS11 (119245134): small subunit ribosomal protein S11 [K02948]
  119234708: 40S ribosomal protein S11-like [K02949]
  RPS11 (119249584): 40S ribosomal protein S11 [K02949]
  MRPS12 (119249294): small subunit ribosomal protein S12 [K02950]
  RPS13 (119255503): small subunit ribosomal protein S13e [K02953]
  MRPS14 (119241264): small subunit ribosomal protein S14 [K02954]
  MRPS15 (119236143): small subunit ribosomal protein S15 [K02956]
  RPS15A (119241889): 40S ribosomal protein S15a [K02957]
  119254795: 40S ribosomal protein S15a-like [K02957]
  RPS15 (119239835): small subunit ribosomal protein S15e [K02958]
  119253363: small subunit ribosomal protein S15e [K02958]
  MRPS16 (119234318): small subunit ribosomal protein S16 [K02959]
  RPS16 (119249305): small subunit ribosomal protein S16e [K02960]
  119240135: small subunit ribosomal protein S17 [K02961]
  MRPS17 (119241456): small subunit ribosomal protein S17 [K02961]
  119234641: small subunit ribosomal protein S17e [K02962]
  RPS17 (119244258): small subunit ribosomal protein S17e [K02962]
  MRPS18A (119252507): small subunit ribosomal protein S18 [K02963]
  119257432: small subunit ribosomal protein S18 [K02963]
  MRPS18C (119261162): small subunit ribosomal protein S18 [K02963]
  RPS18 (119252339): small subunit ribosomal protein S18e [K02964]
  119238268: small subunit ribosomal protein S19e [K02966]
  RPS19 (119249368): small subunit ribosomal protein S19e [K02966]
  MRPS2 (119233055): small subunit ribosomal protein S2 [K02967]
  119239125: small subunit ribosomal protein S20e [K02969]
  RPS20 (119243104): small subunit ribosomal protein S20e [K02969]
  MRPS21 (119236422): small subunit ribosomal protein S21 [K02970]
  RPS21 (119237136): small subunit ribosomal protein S21e [K02971]
  119237899: 40S ribosomal protein S24-like [K02974]
  119253422: ubiquitin-40S ribosomal protein S27a [K02977]
  RPS27A (119258961): ubiquitin-40S ribosomal protein S27a [K02977]
  119260685: ubiquitin-40S ribosomal protein S27a-like [K02977]
  119231743: 40S ribosomal protein S27-like [K02978]
  119237640: 40S ribosomal protein S27-like [K02978]
  RPS27L (119237942): 40S ribosomal protein S27-like [K02978]
  RPS28 (119240450): small subunit ribosomal protein S28e [K02979]
  RPS29 (119239059): 40S ribosomal protein S29 [K02980]
  119240442: 40S ribosomal protein S29-like [K02980]
  119252993: 40S ribosomal protein S29-like [K02980]
  119261076: 40S ribosomal protein S29-like [K02980]
  119238551: small subunit ribosomal protein S2e [K02981]
  RPS2 (119242032): small subunit ribosomal protein S2e [K02981]
  FAU (119249990): FAU ubiquitin-like and ribosomal protein S30 [K02983]
  119254769: ubiquitin-like protein FUBI [K02983]
  RPS3A (119233996): 40S ribosomal protein S3a [K02984]
  RPS3 (119255633): small subunit ribosomal protein S3e [K02985]
  119235289: 40S ribosomal protein S4, X isoform-like [K02987]
  119245277: 40S ribosomal protein S4-like [K02987]
  MRPS5 (119259209): small subunit ribosomal protein S5 [K02988]
  RPS5 (119249807): small subunit ribosomal protein S5e [K02989]
  MRPS6 (119257219): small subunit ribosomal protein S6 [K02990]
  RPS6 (119231954): 40S ribosomal protein S6 [K02991]
  119240406: 40S ribosomal protein S6-like [K02991]
  MRPS7 (119232372): small subunit ribosomal protein S7 [K02992]
  RPS7 (119258785): small subunit ribosomal protein S7e [K02993]
  RPS8 (119236298): 40S ribosomal protein S8 [K02995]
  MRPS9 (119259282): small subunit ribosomal protein S9 [K02996]
  RPS9 (119249726): small subunit ribosomal protein S9e [K02997]
  119240064: 40S ribosomal protein SA-like [K02998]
  RACK1 (119236635): guanine nucleotide-binding protein subunit beta-2-like 1 protein [K14753]
  119248300: guanine nucleotide-binding protein subunit beta-2-like 1 protein [K14753]
  MRPL58 (119230406): peptidyl-tRNA hydrolase ICT1, mitochondrial [K15033; EC 3.1.1.29]
  MRPS18B (119252106): small subunit ribosomal protein S18b, mitochondrial [K16174]
  AURKAIP1 (119235890): aurora kinase A-interacting protein (small subunit ribosomal protein S38) [K16830]
  119244113: aurora kinase A-interacting protein (small subunit ribosomal protein S38) [K16830]
  MRPS22 (119257724): small subunit ribosomal protein S22 [K17401]
  MRPS23 (119230649): small subunit ribosomal protein S23 [K17402]
  MRPS24 (119244621): small subunit ribosomal protein S24 [K17403]
  MRPS25 (119255911): small subunit ribosomal protein S25 [K17404]
  MRPS26 (119254227): small subunit ribosomal protein S26 [K17405]
  MRPS27 (119260490): small subunit ribosomal protein S27 [K17406]
  MRPS28 (119240498): small subunit ribosomal protein S28 [K17407]
  DAP3 (119235524): small subunit ribosomal protein S29 [K17408]
  MRPS30 (119260993): small subunit ribosomal protein S30 [K17409]
  MRPS31 (119258863): small subunit ribosomal protein S31 [K17410]
  119237602: small subunit ribosomal protein S33 [K17411]
  MRPS33 (119247826): small subunit ribosomal protein S33 [K17411]
  MRPS34 (119242388): small subunit ribosomal protein S34 [K17412]
  119237843: small subunit ribosomal protein S35 [K17413]
  MRPS35 (119247613): small subunit ribosomal protein S35 [K17413]
  119254010: alpha-ketoglutarate dehydrogenase component 4-like [K17414]
  KGD4 (119260850): alpha-ketoglutarate dehydrogenase component 4 isoform X1 [K17414]
  MRPL37 (119235909): large subunit ribosomal protein L37 [K17418]
  MRPL38 (119232220): large subunit ribosomal protein L38 [K17419]
  MRPL39 (119257261): large subunit ribosomal protein L39 [K17420]
  MRPL41 (119232691): large subunit ribosomal protein L41 [K17422]
  MRPL43 (119233664): large subunit ribosomal protein L43 [K17424]
  MRPL44 (119256258): large subunit ribosomal protein L44 [K17425; EC 3.1.26.-]
  MRPL46 (119244303): large subunit ribosomal protein L46 [K17427]
  119236332: large subunit ribosomal protein L47 [K17428]
  MRPL47 (119257311): large subunit ribosomal protein L47 [K17428]
  MRPL48 (119255038): large subunit ribosomal protein L48 [K17429]
  MRPL49 (119249989): large subunit ribosomal protein L49 [K17430]
  MRPL50 (119230672): large subunit ribosomal protein L50 [K17431]
  MRPL51 (119247793): large subunit ribosomal protein L51 [K17432]
  MRPL52 (119238906): large subunit ribosomal protein L52 [K17433]
  MRPL54 (119239842): large subunit ribosomal protein L54 [K17435]
  PTCD3 (119259139): pentatricopeptide repeat domain-containing protein 3 (small subunit ribosomal protein S39) [K17659]
  D9W85_mgr02 (38289006): mitochondrial 12S ribosomal RNA [K26191]
  D9W85_mgr01 (38289008): mitochondrial 16S ribosomal RNA [K26192]
